AA46G00202 targets
Aethionema arabicum, PlantRegMap

Method: promoter scan with the factor's binding motif, no further support

Genes with the motif in their promoter (163):
AA1016G00001, AA1016G00002, AA102G00287, AA10G00208, AA10G00291, AA112G00004, AA113G00001, AA11G00063, AA123G00027, AA123G00028, AA123G00041, AA123G00042, AA123G00043, AA123G00044, AA123G00045, AA123G00046, AA123G00047, AA12G00026, AA13G00110, AA15G00052, AA15G00068, AA15G00100, AA164G00004, AA168G00035, AA17G00088,
AA198G00011, AA19G00053, AA20G00069, AA214G00007, AA21G00162, AA21G00193, AA21G00302, AA21G00572, AA22G00071, AA231G00011, AA23G00072, AA25G00031, AA25G00046, AA25G00083, AA25G00092, AA25G00134, AA25G00158, AA26G00401, AA26G00402, AA26G00574, AA26G00625, AA26G00631, AA27G00056, AA283G00004, AA29G00121,
AA29G00122, AA29G00294, AA29G00330, AA2G00084, AA30G00141, AA30G00254, AA30G00319, AA30G00324, AA31G00079, AA31G00080, AA31G00196, AA31G00402, AA31G00428, AA31G00572, AA31G00597, AA31G00630, AA31G00865, AA31G00873, AA32G00031, AA32G00719, AA32G00748, AA32G00749, AA32G01002, AA32G01210, AA32G01223,
AA33G00061, AA33G00131, AA35G00051, AA35G00080, AA38G00060, AA39G00128, AA39G00182, AA39G00239, AA39G00312, AA39G00417, AA39G00585, AA39G00700, AA39G00709, AA40G00107, AA40G00154, AA40G00176, AA40G00263, AA40G00436, AA40G00540, AA415G00003, AA41G00017, AA44G00327, AA44G00328, AA44G00493, AA44G00494,
AA44G00495, AA44G00602, AA45G00011, AA45G00028, AA46G00115, AA47G00001, AA4G00151, AA51G00015, AA51G00017, AA52G00039, AA53G00020, AA53G00258, AA53G00267, AA53G00494, AA53G00530, AA53G00588, AA53G00737, AA53G00742, AA53G00885, AA53G01015, AA53G01068, AA53G01069, AA53G01107, AA54G00112, AA54G00310,
AA54G00409, AA56G00067, AA57G00428, AA57G00431, AA5G00188, AA5G00220, AA5G00233, AA60G00278, AA61G00045, AA61G00197, AA61G00474, AA65G00160, AA65G00255, AA65G00283, AA68G00047, AA6G00065, AA6G00117, AA6G00129, AA6G00300, AA6G00316, AA74G00029, AA79G00026, AA7G00129, AA81G00046, AA83G00025,
AA86G00010, AA87G00046, AA87G00169, AA87G00227, AA87G00228, AA89G00058, AA8G00179, AA93G00184, AA93G00185, AA93G00264, AA94G00017, AA95G00007, AA9G00153
